Protoheme biosynthesis in Sphingomonas desiccabilis

Class: Porphyrin-containing compound metabolism. Proteins placed by automatic annotation (unreviewed entries).

Sub-pathway: protoheme from protoporphyrin-IX
Step 1 of 1: protoporphyrin ferrochelatase (EC 4.98.1.1); coproporphyrin ferrochelatase (EC 4.99.1.9). Genes: hemH (EO081_11655, A0A4Q2ITK7)
  heme b + 2 H(+) = protoporphyrin IX + Fe(2+) [RHEA:22584]
  Fe-coproporphyrin III + 2 H(+) = coproporphyrin III + Fe(2+) [RHEA:49572]
